A KEGG organism pathway
Organism: Pigmentibacter ruber GTC16762
Derived from the reference map by orthology, which does not show that the pathway is active here.
Only part of this genome's gene assignments is listed here.

[Reactions]
  O-1-Alk-1-enyl-2-acyl-sn-glycero-3-phosphoethanolamine => 1-Alkenyl-2-acylglycerol. O-1-Alk-1-enyl-2-acyl-sn-glycero-3-phosphoethanolamine + H2O <=> 1-Alkenyl-2-acylglycerol + Ethanolamine phosphate (R07381, EC 3.1.4.3). Catalysed by phospholipase C: GTC16762_11760.

Name of this pathway: Ether lipid metabolism - Pigmentibacter ruber GTC16762
KEGG pathway prur00565
Class: Metabolism > Lipid metabolism
